Organism: Priestia aryabhattai. Proteins placed by automatic annotation (unreviewed entries).

Member: glucuronate isomerase (EC 5.3.1.12). Genes: uxaC (HNP21_000290, A0A7W3RCD1)
  aldehydo-D-galacturonate = keto-D-tagaturonate [RHEA:27702]
  D-glucuronate = D-fructuronate [RHEA:13049]

Pathway: pentose and glucuronate interconversion (carbohydrate metabolism) in Priestia aryabhattai.
